L-tryptophan biosynthesis in Achromobacter spanius

Class: Amino-acid biosynthesis. Proteins placed by automatic annotation (unreviewed entries).

Sub-pathway: L-tryptophan from chorismate
Step 1 of 5: anthranilate synthase (EC 4.1.3.27). Genes: trpE (CLM73_02010, A0A2S0I1T2)
  chorismate + L-glutamine = anthranilate + pyruvate + L-glutamate + H(+) [RHEA:21732]
Step 2 of 5: anthranilate phosphoribosyltransferase (EC 2.4.2.18). Genes: trpD (CLM73_02000, A0A2S0I2I1)
  N-(5-phospho-beta-D-ribosyl)anthranilate + diphosphate = 5-phospho-alpha-D-ribose 1-diphosphate + anthranilate [RHEA:11768]
Step 3 of 5: phosphoribosylanthranilate isomerase (EC 5.3.1.24). Genes: trpF (CLM73_09375, A0A2S0I5P1)
  N-(5-phospho-beta-D-ribosyl)anthranilate = 1-(2-carboxyphenylamino)-1-deoxy-D-ribulose 5-phosphate [RHEA:21540]
Step 4 of 5: indole-3-glycerol-phosphate synthase (EC 4.1.1.48). Genes: trpC (CLM73_01995, A0A2S0I1S8)
  1-(2-carboxyphenylamino)-1-deoxy-D-ribulose 5-phosphate + H(+) = (1S,2R)-1-C-(indol-3-yl)glycerol 3-phosphate + CO2 + H2O [RHEA:23476]
Step 5 of 5: tryptophan synthase (EC 4.2.1.20). Genes: trpA (CLM73_06395, A0A2S0I415), trpB (CLM73_06390, A0A2S0IFS0)
  (1S,2R)-1-C-(indol-3-yl)glycerol 3-phosphate + L-serine = D-glyceraldehyde 3-phosphate + L-tryptophan + H2O [RHEA:10532]
